Ubiquinone and other terpenoid-quinone biosynthesis in Microbacterium gubbeenense DSM 15944
Subsystem of AGORA2 Microbacterium gubbeenense DSM 15944, a genome-scale metabolic model of Microbacterium gubbeenense DSM 15944, version 2.01. It holds 20 reactions and 9 genes.
Reactions are grouped by the subsystem they have in other AGORA2 strains.

1. Hydroxybenzoate octaprenyltransferase, EC 2.5.1.39
   4-hydroxybenzoate + all-trans-Octaprenyl diphosphate → 3-Octaprenyl-4-hydroxybenzoate + Diphosphate  (cytoplasm)

2. Octaprenyl-hydroxybenzoate decarboxylase, EC 4.1.1.-
   3-Octaprenyl-4-hydroxybenzoate + proton → 2-Octaprenylphenol + Carbon dioxide  (cytoplasm)

3. R04987, EC 1.14.13.-
   2-Octaprenylphenol + proton + Nicotinamide adenine dinucleotide phosphate - reduced + O2 → 2-Octaprenyl-6-hydroxyphenol + Water + Nicotinamide adenine dinucleotide phosphate  (cytoplasm)
   Genes: g.207197.CDS.2201

4. 2-octaprenyl-6-hydroxyphenol methylase, EC 2.1.1.222, 2.1.1.64
   2-Octaprenyl-6-hydroxyphenol + S-Adenosyl-L-methionine → 2-Octaprenyl-6-methoxyphenol + S-Adenosyl-L-homocysteine + proton  (cytoplasm)

5. 2-octaprenyl-6-methoxyphenol hydroxylase (anaerobic), EC 1.14.13.-
   2-Octaprenyl-6-methoxyphenol + 2 ATP + 3 Water + Nicotinamide adenine dinucleotide → 2-Octaprenyl-6-methoxy-1,4-benzoquinol + 2 ADP + 3 proton + Nicotinamide adenine dinucleotide - reduced + 2 hydrogenphosphate  (cytoplasm)

6. 2-Octaprenyl-6-methoxy-benzoquinol methylase, EC 2.1.1.201
   2-Octaprenyl-6-methoxy-1,4-benzoquinol + S-Adenosyl-L-methionine → 2-Octaprenyl-3-methyl-6-methoxy- 1,4-benzoquinol + S-Adenosyl-L-homocysteine + proton  (cytoplasm)

7. 2-Octaprenyl-3-methyl-6-methoxy-1,4-benzoquinol hydroxylase (anaerobic), EC 1.14.13.-
   2-Octaprenyl-3-methyl-6-methoxy- 1,4-benzoquinol + 2 ATP + 3 Water + Nicotinamide adenine dinucleotide → 2-Octaprenyl-3-methyl-5-hydroxy-6-methoxy-1,4-benzoquinol + 2 ADP + 3 proton + Nicotinamide adenine dinucleotide - reduced + 2 hydrogenphosphate  (cytoplasm)

8. 3-Dimethylubiquinonol 3-methyltransferase, EC 2.1.1.64
   2-Octaprenyl-3-methyl-5-hydroxy-6-methoxy-1,4-benzoquinol + S-Adenosyl-L-methionine → S-Adenosyl-L-homocysteine + proton + Ubiquinol-8  (cytoplasm)

9. S-adenosylmethione:2-demthylmenaquinone methyltransferase (menaquinone 7), reversed, EC 2.1.1.163
   S-Adenosyl-L-homocysteine + proton + Menaquinone 7 → 2-Demethylmenaquinone 7 + S-Adenosyl-L-methionine  (cytoplasm)

10. 1,4-dihydroxy-2-naphthoate polyprenyltransferase, EC 2.5.1.74
   2-Demethylmenaquinone 7 + Carbon dioxide + Nicotinamide adenine dinucleotide - reduced + Diphosphate → 1,4-Dihydroxy-2-naphthoate + all-trans-Heptaprenyl diphosphate + Nicotinamide adenine dinucleotide  (cytoplasm)

11. 1,4-dihydroxy-2-naphthoate octaprenyltransferase (EC 2.5.1.74)
   1,4-Dihydroxy-2-naphthoate + Phytyl diphosphate ⇌ Carbon dioxide + Demethylphylloquinone + proton + Diphosphate  (cytoplasm)
   Genes: g.207197.CDS.161

12. 2-heptaprenyl-1,4-naphthoquinone methyltransferase (EC 2.1.1.163), EC 2.1.1.-
   S-Adenosyl-L-methionine + Demethylphylloquinone ⇌ S-Adenosyl-L-homocysteine + proton + phylloquinone  (cytoplasm)
   Genes: g.207197.CDS.799

13. S-adenosylmethione:2-demthylmenaquinone methyltransferase (menaquinone 8)
   2-Demethylmenaquinone 8 + S-Adenosyl-L-methionine ⇌ S-Adenosyl-L-homocysteine + proton + Menaquinone 8  (cytoplasm)
   Genes: g.207197.CDS.799

14. 1,4-dihydroxy-2-naphthoate octaprenyltransferase, EC 2.5.1.74
   1,4-Dihydroxy-2-naphthoate + proton + all-trans-Octaprenyl diphosphate → 2-Demethylmenaquinol 8 + Carbon dioxide + Diphosphate  (cytoplasm)
   Genes: g.207197.CDS.161

15. 2-Octaprenylphenol hydroxylase (anaerobic)
   2-Octaprenylphenol + 2 ATP + 3 Water + Nicotinamide adenine dinucleotide → 2-Octaprenyl-6-hydroxyphenol + 2 ADP + 3 proton + Nicotinamide adenine dinucleotide - reduced + 2 hydrogenphosphate  (cytoplasm)

16. isochorismate synthase, EC 5.4.99.6
   chorismate ⇌ Isochorismate  (cytoplasm)
   Genes: g.207197.CDS.883 or g.207197.CDS.883 or g.207197.CDS.883

17. 2-succinyl-5-enolpyruvyl-6-hydroxy-3-cyclohexene-1-carboxylic-acid synthase, EC 2.2.1.9
   2-Oxoglutarate + proton + Isochorismate → 2-Succinyl-5-enolpyruvyl-6-hydroxy-3-cyclohexene-1-carboxylate + Carbon dioxide  (cytoplasm)
   Genes: g.207197.CDS.992

18. O-succinylbenzoate-CoA synthase, EC 4.2.1.-
   2-Succinyl-6-hydroxy-2,4-cyclohexadiene-1-carboxylate → Water + o-Succinylbenzoate  (cytoplasm)
   Genes: g.207197.CDS.864 or g.207197.CDS.778

19. o-succinylbenzoate-CoA ligase, EC 6.2.1.26
   ATP + Coenzyme A + o-Succinylbenzoate → AMP + Diphosphate + O-Succinylbenzoyl-CoA  (cytoplasm)
   Genes: g.207197.CDS.472

20. naphthoate synthase, EC 4.1.3.36
   O-Succinylbenzoyl-CoA → Coenzyme A + 1,4-Dihydroxy-2-naphthoate  (cytoplasm)
   Genes: g.207197.CDS.675